Pathway: Pentose phosphate pathway - Ruminococcus gauvreauii
KEGG pathway rgv00030
Organism: Ruminococcus gauvreauii (Prokaryotes > Bacteria > Clostridia > Ruminococcus)
The steps and any description are KEGG's general ones. This genome's genes are matched to them by orthology.
Class: Metabolism > Carbohydrate metabolism

The pentose phosphate pathway is a process of glucose turnover that produces NADPH as reducing equivalents and pentoses as essential parts of nucleotides. There are two different phases in the pathway. One is irreversible oxidative phase in which glucose-6P is converted to ribulose-5P by oxidative decarboxylation, and NADPH is generated. The other is reversible non-oxidative phase in which phosphorylated sugars are interconverted to generate xylulose-5P, ribulose-5P, and ribose-5P. Phosphoribosyl pyrophosphate (PRPP) formed from ribose-5P is an activated compound used in the biosynthesis of histidine and purine/pyrimidine nucleotides. This pathway map also shows the Entner-Doudoroff pathway where 6-P-gluconate is dehydrated and then cleaved into pyruvate and glyceraldehyde-3P.

## Pentose phosphate pathway (Pentose phosphate cycle) (module M00004, partly present)
1. beta-D-Glucose 6-phosphate => D-Glucono-1,5-lactone 6-phosphate. Reaction R02736 or R10907. No gene is listed for this step.
2. D-Glucono-1,5-lactone 6-phosphate => 6-Phospho-D-gluconate. Reaction R02035. No gene is listed for this step.
3. 6-Phospho-D-gluconate => D-Ribulose 5-phosphate. Reaction R01528 or R10221. No gene is listed for this step.
4. D-Ribulose 5-phosphate <=> D-Xylulose 5-phosphate (R01529, EC 5.1.3.1). Catalysed by ribulose-phosphate 3-epimerase: rpe (NQ502_14040).
5. From the product of step 3: D-Ribulose 5-phosphate <=> D-Ribose 5-phosphate. D-Ribose 5-phosphate <=> D-Ribulose 5-phosphate (R01056, EC 5.3.1.6). Catalysed by ribose 5-phosphate isomerase A: rpiA (NQ502_02650); ribose 5-phosphate isomerase B: rpiB (NQ502_18860).
6. D-Ribose 5-phosphate + D-Xylulose 5-phosphate <=> Sedoheptulose 7-phosphate + D-Glyceraldehyde 3-phosphate. Sedoheptulose 7-phosphate + D-Glyceraldehyde 3-phosphate <=> D-Ribose 5-phosphate + D-Xylulose 5-phosphate (R01641, EC 2.2.1.1). Catalysed by transketolase: NQ502_09655, NQ502_09660, NQ502_14445, NQ502_14450, NQ502_16915, NQ502_16920.
7. Sedoheptulose 7-phosphate + D-Glyceraldehyde 3-phosphate <=> D-Erythrose 4-phosphate + D-Fructose 6-phosphate. Reaction R08575. No gene is listed for this step.
8. D-Erythrose 4-phosphate + D-Xylulose 5-phosphate <=> D-Fructose 6-phosphate + D-Glyceraldehyde 3-phosphate. D-Fructose 6-phosphate + D-Glyceraldehyde 3-phosphate <=> D-Erythrose 4-phosphate + D-Xylulose 5-phosphate (R01067, EC 2.2.1.1). Catalysed by transketolase: NQ502_09655, NQ502_09660, NQ502_14445, NQ502_14450, NQ502_16915, NQ502_16920.
9. D-Fructose 6-phosphate <=> alpha-D-Glucose 6-phosphate. alpha-D-Glucose 6-phosphate <=> D-Fructose 6-phosphate (R13199, EC 5.3.1.9). Catalysed by glucose-6-phosphate isomerase: NQ502_06500.
10. alpha-D-Glucose 6-phosphate <=> beta-D-Glucose 6-phosphate (R02739, EC 5.3.1.9). Catalysed by glucose-6-phosphate isomerase: NQ502_06500.

## Formaldehyde assimilation, ribulose monophosphate pathway (module M00345, partly present)
1. D-Ribulose 5-phosphate + Formaldehyde <=> D-arabino-Hex-3-ulose 6-phosphate. Reaction R05338. No gene is listed for this step.
2. D-arabino-Hex-3-ulose 6-phosphate <=> D-Fructose 6-phosphate. Reaction R05339. No gene is listed for this step.
3. D-Fructose 6-phosphate => D-Fructose 1,6-bisphosphate. ATP + D-Fructose 6-phosphate <=> ADP + D-Fructose 1,6-bisphosphate (R00756, EC 2.7.1.11). Catalysed by 6-phosphofructokinase 1: pfkA (NQ502_09695); ATP-dependent phosphofructokinase / diphosphate-dependent phosphofructokinase: NQ502_05075, NQ502_16840.
4. D-Fructose 1,6-bisphosphate <=> D-Glyceraldehyde 3-phosphate. D-Fructose 1,6-bisphosphate <=> Glycerone phosphate + D-Glyceraldehyde 3-phosphate (R01068, EC 4.1.2.13). Catalysed by fructose-bisphosphate aldolase, class II: fba (NQ502_02885).

## Further reactions
- D-Ribose 5-phosphate <=> 5-Phospho-alpha-D-ribose 1-diphosphate. ATP + D-Ribose 5-phosphate <=> AMP + 5-Phospho-alpha-D-ribose 1-diphosphate (R01049, EC 2.7.6.1). Catalysed by ribose-phosphate pyrophosphokinase: NQ502_01560, NQ502_05285.
- D-Fructose 6-phosphate <=> D-Fructose 1,6-bisphosphate. Diphosphate + D-Fructose 6-phosphate <=> Orthophosphate + D-Fructose 1,6-bisphosphate (R00764, EC 2.7.1.90). Catalysed by ATP-dependent phosphofructokinase / diphosphate-dependent phosphofructokinase: NQ502_05075, NQ502_16840.
- alpha-D-Glucose 6-phosphate <=> beta-D-Fructose 6-phosphate (R02740, EC 5.3.1.9). Catalysed by glucose-6-phosphate isomerase: NQ502_06500.
- D-Ribose <=> D-Ribose 5-phosphate. ATP + D-Ribose <=> ADP + D-Ribose 5-phosphate (R01051, EC 2.7.1.15). Catalysed by ribokinase: rbsK (NQ502_08740), rbsK (NQ502_08825), NQ502_15890.
- alpha-D-Ribose 1-phosphate <=> D-Ribose 5-phosphate (R01057, EC 5.4.2.2, 5.4.2.7). Catalysed by phosphoglucomutase: NQ502_11915; phosphopentomutase: NQ502_08985.
- 2-Deoxy-D-ribose 1-phosphate <=> 2-Deoxy-D-ribose 5-phosphate (R02749, EC 5.4.2.7). Catalysed by phosphopentomutase: NQ502_08985.
- 2-Deoxy-D-ribose 5-phosphate <=> D-Glyceraldehyde 3-phosphate. 2-Deoxy-D-ribose 5-phosphate <=> D-Glyceraldehyde 3-phosphate + Acetaldehyde (R01066, EC 4.1.2.4). Catalysed by deoxyribose-phosphate aldolase: deoC (NQ502_08980).
- Deoxyribose <=> 2-Deoxy-D-ribose 5-phosphate. 2-Deoxy-D-ribose 5-phosphate + ADP <=> Deoxyribose + ATP (R02750, EC 2.7.1.15). Catalysed by ribokinase: rbsK, NQ502_15890.

## Modules complete in this genome
- PRPP biosynthesis, ribose-5P => PRPP (M00005)
